Glycogen biosynthesis in Helobdella robusta

Class: Glycan biosynthesis. Proteins placed by automatic annotation (unreviewed entries).

Member: glycogen(starch) synthase (EC 2.4.1.11). Genes: 20197699 (T1EM99), 20213583 (T1FXN5)
  [(1->4)-alpha-D-glucosyl](n) + UDP-alpha-D-glucose = [(1->4)-alpha-D-glucosyl](n+1) + UDP + H(+) [RHEA:18549]
Member: UTP--glucose-1-phosphate uridylyltransferase (EC 2.7.7.9). Genes: 20210560 (T1FP13)
  alpha-D-glucose 1-phosphate + UTP + H(+) = UDP-alpha-D-glucose + diphosphate [RHEA:19889]
